AMP biosynthesis via salvage pathway in Geodermatophilus poikilotrophus

Class: Purine metabolism. Proteins placed by automatic annotation (unreviewed entries).

Sub-pathway: AMP from ADP
Step 1 of 1: adenylate kinase (EC 2.7.4.3). Genes: adk (SAMN04488546_3712, A0A1I0H9N2)
  AMP + ATP = 2 ADP [RHEA:12973]

Sub-pathway: AMP from adenine
Step 1 of 1: adenine phosphoribosyltransferase (EC 2.4.2.7). Genes: apt (SAMN04488546_1053, A0A1I0B1K1)
  AMP + diphosphate = 5-phospho-alpha-D-ribose 1-diphosphate + adenine [RHEA:16609]
